Coenzyme F0 biosynthesis in Quadrisphaera setariae

Class: Cofactor biosynthesis. Proteins placed by automatic annotation (unreviewed entries).

Member: 7,8-didemethyl-8-hydroxy-5-deazariboflavin synthase (EC 4.3.1.32). Genes: cofG (FMM08_01465, A0A5C8ZMG6)
  5-amino-5-(4-hydroxybenzyl)-6-(D-ribitylimino)-5,6-dihydrouracil + S-adenosyl-L-methionine = 7,8-didemethyl-8-hydroxy-5-deazariboflavin + 5'-deoxyadenosine + L-methionine + NH4(+) + H(+) [RHEA:55204]
